DTTP biosynthesis in Candidatus Neoehrlichia procyonis str. RAC413

Class: Pyrimidine metabolism. Proteins placed by automatic annotation (unreviewed entries).

Member: thymidylate synthase (FAD) (EC 2.1.1.148). Genes: thyX (NLO413_0525, A0A0F3NM66)
  dUMP + (6R)-5,10-methylene-5,6,7,8-tetrahydrofolate + NADPH + H(+) = dTMP + (6S)-5,6,7,8-tetrahydrofolate + NADP(+) [RHEA:29043]
